EMBL GEMs Kaistia soli DSM 19436: Amino Acid Metabolism
Organism: Kaistia soli DSM 19436
7 reactions and 5 genes.
The model file names no subsystems; reactions are grouped by the subsystem or pathway that their identifiers have in BiGG, VMH, KEGG or MetaCyc, so a group may be only a fragment of its pathway.

1. L-alanine dehydrogenase (ALAD_L), EC 1.4.1.1
   L-Alanine + H2O + NAD+ → H+ + NADH + Ammonium + Pyruvate  (cytosol)
   Genes: WP_073058047.1

2. Citramalate synthase (CITMS)
   Acetyl-CoA + H2O + Pyruvate → CoA + H+ + Citramalate  (cytosol)
   Genes: WP_073058489.1

3. Citramalate dehydratase (CITCIa)
   Citramalate ⇌ H2O + Citraconate  (cytosol)

4. 3-methylmalate hydratase (CITCIb), EC 4.2.1.35
   H2O + Citraconate ⇌ D-erythro-3-Methylmalate  (cytosol)

5. 3-methylmalate dehydrogenase (3MMD), EC 1.1.1
   NAD+ + D-erythro-3-Methylmalate → H+ + NADH + 2-methyl-3-oxosuccinate  (cytosol)
   Genes: WP_073058371.1

6. 2-methyl-3-oxosuccinate decarboxylation (MOSDC), EC 4.1.1.3
   H+ + 2-methyl-3-oxosuccinate → 2-Oxobutanoate + CO2  (cytosol)
   Genes: none (spontaneous)

7. Ornithine transacetylase (ORNTAC), EC 2.3.1.35
   N2-Acetyl-L-ornithine + L-Glutamate ⇌ N-Acetyl-L-glutamate + Ornithine  (cytosol)
   Genes: WP_073054730.1 or WP_073058315.1

Genes: WP_073058371.1, WP_073058047.1, WP_073058489.1, WP_073054730.1, WP_073058315.1